# dehydrated hereditary stomatocytosis 2

Organism: Mus musculus
Source: Rat Genome Database disease ontology annotations
Evidence codes: ISO sequence orthology

A dehydrated hereditary stomatocytosis that has material basis in heterozygous mutation in the KCNN4 gene on chromosome 19q13.31.

Genes annotated directly (1):
- Kcnn4 (potassium intermediate/small conductance calcium-activated channel, subfamily N, member 4): ISO from OMIM; ISO from ClinVar PMID:25741868

Identifier: DOID:0111577
Synonyms: DHS2; KCNN4-RELATED CONDITION
Parent terms: is a autosomal dominant disease; is a dehydrated hereditary stomatocytosis
